Clusters of the STRING functional association network
Organism: Aeromicrobium erythreum

Hydrolase activity, hydrolyzing O-glycosyl compounds, and Signal: ALX03387.1 (Hypothetical protein); ALX03388.1 (Hypothetical protein); ALX03389.1 (Hypothetical protein); ALX03390.1 (Hypothetical protein); ALX03391.1 (Hypothetical protein)
UmuC domain, and Helix-hairpin-helix motif: ALX04438.1 (Hypothetical protein); ALX04439.1 (DNA polymerase); dnaE2 (DNA polymerase III subunit alpha); lexA (LexA family transcriptional regulator); dinB-2 (DNA polymerase IV)
Exodeoxyribonuclease V complex, and Electron transporter, transferring electrons within the cyclic electron transport pathway of photosynthesis activity: recC (Hypothetical protein); recB (Hypothetical protein); recD (Hypothetical protein); ALX04639.1 (Hypothetical protein); ALX04640.1 (Hypothetical protein); ALX05565.1 (ATPase AAA)
Base excision repair, and DNA ligase (ATP) activity: ung (uracil-DNA glycosylase); ALX03700.1 (Exodeoxyribonuclease III); ALX03742.1 (Adenine glycosylase); ALX03880.1 (DNA lyase); ALX04004.1 (DNA glycosylase); ALX04179.1 (DNA glycosylase); ALX04229.1 (3-methyladenine DNA glycosylase); ALX04616.1 (Fe-S cluster assembly protein HesB); ALX04663.1 (Exodeoxyribonuclease III); ALX04885.1 (ATP-dependent DNA ligase); ALX04888.1 (ATP-dependent DNA ligase); mutM (Hypothetical protein); ALX05263.1 (Cysteine methyltransferase); ALX05264.1 (AraC family transcriptional regulator); ALX05265.1 (Hypothetical protein); ALX05288.1 (Hypothetical protein); tadA (Hypothetical protein); ku (DNA repair protein); ALX05991.1 (Hypothetical protein)
Mixed, incl. DNA ligase (ATP) activity, and AP endonuclease 1: ung (uracil-DNA glycosylase); ALX03700.1 (Exodeoxyribonuclease III); ALX03742.1 (Adenine glycosylase); ALX04616.1 (Fe-S cluster assembly protein HesB); ALX04663.1 (Exodeoxyribonuclease III); ALX04885.1 (ATP-dependent DNA ligase); ALX04888.1 (ATP-dependent DNA ligase); ALX05288.1 (Hypothetical protein); tadA (Hypothetical protein); ku (DNA repair protein); ALX05991.1 (Hypothetical protein)
AP endonuclease 1, and HhH-GPD domain: ung (uracil-DNA glycosylase); ALX03700.1 (Exodeoxyribonuclease III); ALX03742.1 (Adenine glycosylase); ALX04616.1 (Fe-S cluster assembly protein HesB); ALX04663.1 (Exodeoxyribonuclease III); tadA (Hypothetical protein)
DNA ligase (ATP) activity, and Non-homologous end-joining: ALX04885.1 (ATP-dependent DNA ligase); ALX04888.1 (ATP-dependent DNA ligase); ALX05288.1 (Hypothetical protein); ku (DNA repair protein); ALX05991.1 (Hypothetical protein)
Mixed, incl. Cell division, and Protein serine/threonine kinase activity: ALX03207.1 (Hypothetical protein); ALX03386.1 (Hypothetical protein); ALX03481.1 (D-alanine--D-alanine ligase); ALX03490.1 (Hypothetical protein); ALX03570.1 (Hypothetical protein); murB (UDP-N-acetylenolpyruvoylglucosamine reductase); ALX03966.1 (Oligoribonuclease); glmU (Glucosamine-1-phosphate N-acetyltransferase); ftsE (ABC transporter); ALX04155.1 (Hypothetical protein); ALX04524.1 (Hypothetical protein); rnhB (Ribonuclease HII); ALX04526.1 (Protein often found in actinomycetes clustered with signal peptidase a); ALX04527.1 (Hypothetical protein); ALX04528.1 (Hypothetical protein); ALX04529.1 (Mg chelatase-like protein); ALX04538.1 (Hypothetical protein); ALX04572.1 (Hypothetical protein); rnj (Ribonuclease); ALX04643.1 (Hypothetical protein); ALX04753.1 (Hypothetical protein); ALX04800.1 (UDP-N-acetylglucosamine 1-carboxyvinyltransferase); ALX05101.1 (Membrane protein); sepF (Cell division protein SepF); ALX05103.1 (Alanine racemase); ALX05104.1 (Hypothetical protein); ftsZ (Cell division protein FtsZ); ALX05106.1 (Hypothetical protein); murC (UDP-N-acetylmuramate--alanine ligase); murG (UDP-diphospho-muramoylpentapeptide beta-N-acetylglucosaminyltransferas); ALX05109.1 (Cell division protein FtsW); murD (UDP-N-acetylmuramoyl-L-alanyl-D-glutamate synthetase); mraY (phospho-N-acetylmuramoyl-pentapeptide- transferase); murF (Hypothetical protein); murE (UDP-N-acetylmuramoylalanyl-D-glutamate--2, 6-diaminopimelate ligase); ALX05114.1 (Hypothetical protein); ALX05115.1 (Hypothetical protein); rsmH (16S rRNA methyltransferase); mraZ (Cell division protein MraZ); ALX05123.1 (Hypothetical protein); ALX05163.1 (Hypothetical protein); ddl (D-alanine--D-alanine ligase); ALX05623.1 (Alanine racemase); glmM (Phosphoglucosamine mutase); ALX06102.1 (Hypothetical protein); ALX06103.1 (ABC transporter); ALX06104.1 (RNA nucleotidyltransferase); ALX06106.1 (Hypothetical protein); ALX06109.1 (Hypothetical protein); ALX06180.1 (Hypothetical protein); ALX06181.1 (Hypothetical protein); ALX06182.1 (Hypothetical protein); ALX06183.1 (Cell division protein); ALX06184.1 (Cell division protein FtsI); ALX06185.1 (Hypothetical protein); ALX06308.1 (Hypothetical protein)
Mixed, incl. Cell division, and Protein serine/threonine kinase activity: ALX03207.1 (Hypothetical protein); ALX03386.1 (Hypothetical protein); ALX03481.1 (D-alanine--D-alanine ligase); ALX03490.1 (Hypothetical protein); ALX03570.1 (Hypothetical protein); murB (UDP-N-acetylenolpyruvoylglucosamine reductase); glmU (Glucosamine-1-phosphate N-acetyltransferase); ftsE (ABC transporter); ALX04155.1 (Hypothetical protein); ALX04538.1 (Hypothetical protein); ALX04572.1 (Hypothetical protein); ALX04643.1 (Hypothetical protein); ALX04753.1 (Hypothetical protein); ALX04800.1 (UDP-N-acetylglucosamine 1-carboxyvinyltransferase); ALX05101.1 (Membrane protein); sepF (Cell division protein SepF); ALX05103.1 (Alanine racemase); ALX05104.1 (Hypothetical protein); ftsZ (Cell division protein FtsZ); ALX05106.1 (Hypothetical protein); murC (UDP-N-acetylmuramate--alanine ligase); murG (UDP-diphospho-muramoylpentapeptide beta-N-acetylglucosaminyltransferas); ALX05109.1 (Cell division protein FtsW); murD (UDP-N-acetylmuramoyl-L-alanyl-D-glutamate synthetase); mraY (phospho-N-acetylmuramoyl-pentapeptide- transferase); murF (Hypothetical protein); murE (UDP-N-acetylmuramoylalanyl-D-glutamate--2, 6-diaminopimelate ligase); ALX05114.1 (Hypothetical protein); ALX05115.1 (Hypothetical protein); rsmH (16S rRNA methyltransferase); mraZ (Cell division protein MraZ); ALX05123.1 (Hypothetical protein); ALX05163.1 (Hypothetical protein); ddl (D-alanine--D-alanine ligase); ALX05623.1 (Alanine racemase); glmM (Phosphoglucosamine mutase); ALX06106.1 (Hypothetical protein); ALX06109.1 (Hypothetical protein); ALX06180.1 (Hypothetical protein); ALX06181.1 (Hypothetical protein); ALX06182.1 (Hypothetical protein); ALX06183.1 (Cell division protein); ALX06184.1 (Cell division protein FtsI); ALX06185.1 (Hypothetical protein); ALX06308.1 (Hypothetical protein)
Cell division, and Penicillin binding: ALX03207.1 (Hypothetical protein); ALX03481.1 (D-alanine--D-alanine ligase); ALX03490.1 (Hypothetical protein); ALX03570.1 (Hypothetical protein); murB (UDP-N-acetylenolpyruvoylglucosamine reductase); glmU (Glucosamine-1-phosphate N-acetyltransferase); ftsE (ABC transporter); ALX04155.1 (Hypothetical protein); ALX04538.1 (Hypothetical protein); ALX04800.1 (UDP-N-acetylglucosamine 1-carboxyvinyltransferase); ALX05101.1 (Membrane protein); sepF (Cell division protein SepF); ALX05103.1 (Alanine racemase); ALX05104.1 (Hypothetical protein); ftsZ (Cell division protein FtsZ); ALX05106.1 (Hypothetical protein); murC (UDP-N-acetylmuramate--alanine ligase); murG (UDP-diphospho-muramoylpentapeptide beta-N-acetylglucosaminyltransferas); ALX05109.1 (Cell division protein FtsW); murD (UDP-N-acetylmuramoyl-L-alanyl-D-glutamate synthetase); mraY (phospho-N-acetylmuramoyl-pentapeptide- transferase); murF (Hypothetical protein); murE (UDP-N-acetylmuramoylalanyl-D-glutamate--2, 6-diaminopimelate ligase); ALX05114.1 (Hypothetical protein); ALX05115.1 (Hypothetical protein); rsmH (16S rRNA methyltransferase); mraZ (Cell division protein MraZ); ddl (D-alanine--D-alanine ligase); ALX05623.1 (Alanine racemase); glmM (Phosphoglucosamine mutase); ALX06109.1 (Hypothetical protein)
Peptidoglycan biosynthesis, and Cytokinesis: ALX03481.1 (D-alanine--D-alanine ligase); murB (UDP-N-acetylenolpyruvoylglucosamine reductase); glmU (Glucosamine-1-phosphate N-acetyltransferase); ALX04800.1 (UDP-N-acetylglucosamine 1-carboxyvinyltransferase); ALX05101.1 (Membrane protein); sepF (Cell division protein SepF); ALX05103.1 (Alanine racemase); ALX05104.1 (Hypothetical protein); ftsZ (Cell division protein FtsZ); ALX05106.1 (Hypothetical protein); murC (UDP-N-acetylmuramate--alanine ligase); murG (UDP-diphospho-muramoylpentapeptide beta-N-acetylglucosaminyltransferas); ALX05109.1 (Cell division protein FtsW); murD (UDP-N-acetylmuramoyl-L-alanyl-D-glutamate synthetase); mraY (phospho-N-acetylmuramoyl-pentapeptide- transferase); murF (Hypothetical protein); murE (UDP-N-acetylmuramoylalanyl-D-glutamate--2, 6-diaminopimelate ligase); ALX05114.1 (Hypothetical protein); ALX05115.1 (Hypothetical protein); rsmH (16S rRNA methyltransferase); mraZ (Cell division protein MraZ); ddl (D-alanine--D-alanine ligase); ALX05623.1 (Alanine racemase); glmM (Phosphoglucosamine mutase)
Cell cycle, and Regulation of response to stress: ALX05101.1 (Membrane protein); sepF (Cell division protein SepF); ALX05103.1 (Alanine racemase); ALX05104.1 (Hypothetical protein); ftsZ (Cell division protein FtsZ); ALX05106.1 (Hypothetical protein); murC (UDP-N-acetylmuramate--alanine ligase); murG (UDP-diphospho-muramoylpentapeptide beta-N-acetylglucosaminyltransferas); ALX05109.1 (Cell division protein FtsW); murD (UDP-N-acetylmuramoyl-L-alanyl-D-glutamate synthetase); mraY (phospho-N-acetylmuramoyl-pentapeptide- transferase); murF (Hypothetical protein); murE (UDP-N-acetylmuramoylalanyl-D-glutamate--2, 6-diaminopimelate ligase); ALX05114.1 (Hypothetical protein); ALX05115.1 (Hypothetical protein); rsmH (16S rRNA methyltransferase); mraZ (Cell division protein MraZ)
Cell shape, and Cytokinesis: ALX05106.1 (Hypothetical protein); murC (UDP-N-acetylmuramate--alanine ligase); murG (UDP-diphospho-muramoylpentapeptide beta-N-acetylglucosaminyltransferas); ALX05109.1 (Cell division protein FtsW); murD (UDP-N-acetylmuramoyl-L-alanyl-D-glutamate synthetase); mraY (phospho-N-acetylmuramoyl-pentapeptide- transferase); murF (Hypothetical protein); murE (UDP-N-acetylmuramoylalanyl-D-glutamate--2, 6-diaminopimelate ligase); ALX05114.1 (Hypothetical protein); ALX05115.1 (Hypothetical protein); rsmH (16S rRNA methyltransferase); mraZ (Cell division protein MraZ)
Mur ligase, central, and Lipid glycosylation: murC (UDP-N-acetylmuramate--alanine ligase); murG (UDP-diphospho-muramoylpentapeptide beta-N-acetylglucosaminyltransferas); murD (UDP-N-acetylmuramoyl-L-alanyl-D-glutamate synthetase); mraY (phospho-N-acetylmuramoyl-pentapeptide- transferase); murF (Hypothetical protein); murE (UDP-N-acetylmuramoylalanyl-D-glutamate--2, 6-diaminopimelate ligase)
Septation, and Regulation of response to stress: ALX05101.1 (Membrane protein); sepF (Cell division protein SepF); ALX05103.1 (Alanine racemase); ALX05104.1 (Hypothetical protein); ftsZ (Cell division protein FtsZ)
Penicillin binding, and FtsX-like permease family: ALX03207.1 (Hypothetical protein); ALX03490.1 (Hypothetical protein); ftsE (ABC transporter); ALX04155.1 (Hypothetical protein); ALX04538.1 (Hypothetical protein); ALX06109.1 (Hypothetical protein)
Forkhead associated domain, and Protein kinase domain: ALX04572.1 (Hypothetical protein); ALX04643.1 (Hypothetical protein); ALX04753.1 (Hypothetical protein); ALX05123.1 (Hypothetical protein); ALX06106.1 (Hypothetical protein); ALX06180.1 (Hypothetical protein); ALX06181.1 (Hypothetical protein); ALX06182.1 (Hypothetical protein); ALX06183.1 (Cell division protein); ALX06184.1 (Cell division protein FtsI); ALX06185.1 (Hypothetical protein); ALX06308.1 (Hypothetical protein)
Mixed, incl. Forkhead associated domain, and PASTA domain: ALX05123.1 (Hypothetical protein); ALX06180.1 (Hypothetical protein); ALX06181.1 (Hypothetical protein); ALX06182.1 (Hypothetical protein); ALX06183.1 (Cell division protein); ALX06184.1 (Cell division protein FtsI)
Mixed, incl. Exoribonuclease activity, and RNA 3-end processing: ALX03966.1 (Oligoribonuclease); ALX04524.1 (Hypothetical protein); rnhB (Ribonuclease HII); ALX04526.1 (Protein often found in actinomycetes clustered with signal peptidase a); ALX04527.1 (Hypothetical protein); ALX04528.1 (Hypothetical protein); ALX04529.1 (Mg chelatase-like protein); rnj (Ribonuclease); ALX06102.1 (Hypothetical protein); ALX06103.1 (ABC transporter); ALX06104.1 (RNA nucleotidyltransferase)
Mixed, incl. LexA/Signal peptidase-like superfamily, and tRNA endonuclease-like domain superfamily: ALX04524.1 (Hypothetical protein); rnhB (Ribonuclease HII); ALX04526.1 (Protein often found in actinomycetes clustered with signal peptidase a); ALX04527.1 (Hypothetical protein); ALX04528.1 (Hypothetical protein); ALX04529.1 (Mg chelatase-like protein)
Exoribonuclease activity, and RNA 3-end processing: ALX03966.1 (Oligoribonuclease); rnj (Ribonuclease); ALX06102.1 (Hypothetical protein); ALX06103.1 (ABC transporter); ALX06104.1 (RNA nucleotidyltransferase)
Amino-acid biosynthesis, and Valine, leucine and isoleucine biosynthesis: ALX03275.1 (Anthranilate synthase); pat (Aminotransferase); ALX03472.1 (Aspartate kinase); asd (Aspartate-semialdehyde dehydrogenase); ALX03606.1 (Threonine synthase); ilvA (Threonine dehydratase); ALX03760.1 (Hydrolase); ALX03951.1 (N-succinyldiaminopimelate aminotransferase); dapD (2,3,4,5-tetrahydropyridine-2,6-carboxylate N-succinyltransferase); ALX04226.1 (Succinyl-diaminopimelate desuccinylase); ALX04360.1 (Hypothetical protein); lysA (Diaminopimelate decarboxylase); ALX04386.1 (Homoserine dehydrogenase); ALX04387.1 (Threonine synthase); thrB (Serine kinase); ilvD (Dihydroxy-acid dehydratase); ALX04462.1 (Acetolactate synthase large subunit); ALX04463.1 (Acetolactate synthase); ilvC (Ketol-acid reductoisomerase); leuB (3-isopropylmalate dehydrogenase); ALX04473.1 (Catalyzes the transamination of the branched-chain amino acids to thei); ALX04487.1 (Transferase); dapB (Dihydrodipicolinate reductase); dapA (Dihydrodipicolinate synthase); dapF (Diaminopimelate epimerase); hisE (phosphoribosyl-ATP pyrophosphatase); hisG (ATP phosphoribosyltransferase); ALX04871.1 (Phosphoserine phosphatase); ALX05009.1 (Class IV aminotransferase); trpA (Tryptophan synthase subunit alpha); trpB (Tryptophan synthase subunit beta); trpC (Indole-3-glycerol phosphate synthase); hisI (phosphoribosyl-AMP cyclohydrolase); hisF (Imidazole glycerol phosphate synthase); hisA (Phosphoribosyl isomerase); hisH (Hypothetical protein); hisB (Imidazoleglycerol-phosphate dehydratase); hisC (Histidinol-phosphate aminotransferase); hisD (Histidinol dehydrogenase); ALX05094.1 (Aminotransferase); trpD (Anthranilate phosphoribosyltransferase); leuD (Isopropylmalate isomerase); leuC (Isopropylmalate isomerase); leuA (2-isopropylmalate synthase); ALX05529.1 (Threonine dehydratase); ALX05569.1 (Hypothetical protein); serC (Phosphoserine aminotransferase); ALX05688.1 (Aminotransferase); ALX06246.1 (3-phosphoglycerate dehydrogenase)
Amino-acid biosynthesis, and Valine, leucine and isoleucine biosynthesis: ALX03275.1 (Anthranilate synthase); pat (Aminotransferase); ALX03606.1 (Threonine synthase); ilvA (Threonine dehydratase); ALX03760.1 (Hydrolase); ALX04360.1 (Hypothetical protein); ALX04386.1 (Homoserine dehydrogenase); ALX04387.1 (Threonine synthase); thrB (Serine kinase); ilvD (Dihydroxy-acid dehydratase); ALX04462.1 (Acetolactate synthase large subunit); ALX04463.1 (Acetolactate synthase); ilvC (Ketol-acid reductoisomerase); leuB (3-isopropylmalate dehydrogenase); ALX04473.1 (Catalyzes the transamination of the branched-chain amino acids to thei); ALX04487.1 (Transferase); hisE (phosphoribosyl-ATP pyrophosphatase); hisG (ATP phosphoribosyltransferase); ALX04871.1 (Phosphoserine phosphatase); ALX05009.1 (Class IV aminotransferase); trpA (Tryptophan synthase subunit alpha); trpB (Tryptophan synthase subunit beta); trpC (Indole-3-glycerol phosphate synthase); hisI (phosphoribosyl-AMP cyclohydrolase); hisF (Imidazole glycerol phosphate synthase); hisA (Phosphoribosyl isomerase); hisH (Hypothetical protein); hisB (Imidazoleglycerol-phosphate dehydratase); hisC (Histidinol-phosphate aminotransferase); hisD (Histidinol dehydrogenase); ALX05094.1 (Aminotransferase); trpD (Anthranilate phosphoribosyltransferase); leuD (Isopropylmalate isomerase); leuC (Isopropylmalate isomerase); leuA (2-isopropylmalate synthase); ALX05529.1 (Threonine dehydratase); ALX05569.1 (Hypothetical protein); serC (Phosphoserine aminotransferase); ALX06246.1 (3-phosphoglycerate dehydrogenase)
Histidine biosynthetic process, and Tryptophan biosynthesis: ALX03275.1 (Anthranilate synthase); pat (Aminotransferase); ALX03760.1 (Hydrolase); hisE (phosphoribosyl-ATP pyrophosphatase); hisG (ATP phosphoribosyltransferase); ALX04871.1 (Phosphoserine phosphatase); trpA (Tryptophan synthase subunit alpha); trpB (Tryptophan synthase subunit beta); trpC (Indole-3-glycerol phosphate synthase); hisI (phosphoribosyl-AMP cyclohydrolase); hisF (Imidazole glycerol phosphate synthase); hisA (Phosphoribosyl isomerase); hisH (Hypothetical protein); hisB (Imidazoleglycerol-phosphate dehydratase); hisC (Histidinol-phosphate aminotransferase); hisD (Histidinol dehydrogenase); trpD (Anthranilate phosphoribosyltransferase); ALX05569.1 (Hypothetical protein); serC (Phosphoserine aminotransferase); ALX06246.1 (3-phosphoglycerate dehydrogenase)
Histidine biosynthetic process, and Tryptophan biosynthesis: ALX03275.1 (Anthranilate synthase); pat (Aminotransferase); hisE (phosphoribosyl-ATP pyrophosphatase); hisG (ATP phosphoribosyltransferase); trpA (Tryptophan synthase subunit alpha); trpB (Tryptophan synthase subunit beta); trpC (Indole-3-glycerol phosphate synthase); hisI (phosphoribosyl-AMP cyclohydrolase); hisF (Imidazole glycerol phosphate synthase); hisA (Phosphoribosyl isomerase); hisH (Hypothetical protein); hisB (Imidazoleglycerol-phosphate dehydratase); hisC (Histidinol-phosphate aminotransferase); hisD (Histidinol dehydrogenase); trpD (Anthranilate phosphoribosyltransferase)
Histidine biosynthesis: hisI (phosphoribosyl-AMP cyclohydrolase); hisF (Imidazole glycerol phosphate synthase); hisA (Phosphoribosyl isomerase); hisH (Hypothetical protein); hisB (Imidazoleglycerol-phosphate dehydratase); hisD (Histidinol dehydrogenase)
Tryptophan biosynthesis: ALX03275.1 (Anthranilate synthase); trpA (Tryptophan synthase subunit alpha); trpB (Tryptophan synthase subunit beta); trpC (Indole-3-glycerol phosphate synthase); trpD (Anthranilate phosphoribosyltransferase)
L-serine biosynthetic process: ALX03760.1 (Hydrolase); ALX04871.1 (Phosphoserine phosphatase); ALX05569.1 (Hypothetical protein); serC (Phosphoserine aminotransferase); ALX06246.1 (3-phosphoglycerate dehydrogenase)
Valine, leucine and isoleucine biosynthesis, and Threonine biosynthetic process: ALX03606.1 (Threonine synthase); ilvA (Threonine dehydratase); ALX04360.1 (Hypothetical protein); ALX04386.1 (Homoserine dehydrogenase); ALX04387.1 (Threonine synthase); thrB (Serine kinase); ilvD (Dihydroxy-acid dehydratase); ALX04462.1 (Acetolactate synthase large subunit); ALX04463.1 (Acetolactate synthase); ilvC (Ketol-acid reductoisomerase); leuB (3-isopropylmalate dehydrogenase); ALX04473.1 (Catalyzes the transamination of the branched-chain amino acids to thei); ALX04487.1 (Transferase); ALX05009.1 (Class IV aminotransferase); ALX05094.1 (Aminotransferase); leuD (Isopropylmalate isomerase); leuC (Isopropylmalate isomerase); leuA (2-isopropylmalate synthase); ALX05529.1 (Threonine dehydratase)
Valine, leucine and isoleucine biosynthesis: ALX04360.1 (Hypothetical protein); ilvD (Dihydroxy-acid dehydratase); ALX04462.1 (Acetolactate synthase large subunit); ALX04463.1 (Acetolactate synthase); ilvC (Ketol-acid reductoisomerase); leuB (3-isopropylmalate dehydrogenase); ALX04473.1 (Catalyzes the transamination of the branched-chain amino acids to thei); ALX04487.1 (Transferase); ALX05009.1 (Class IV aminotransferase); ALX05094.1 (Aminotransferase); leuD (Isopropylmalate isomerase); leuC (Isopropylmalate isomerase); leuA (2-isopropylmalate synthase)
C5-Branched dibasic acid metabolism: ALX04360.1 (Hypothetical protein); ALX04462.1 (Acetolactate synthase large subunit); ALX04463.1 (Acetolactate synthase); ilvC (Ketol-acid reductoisomerase); leuB (3-isopropylmalate dehydrogenase); leuD (Isopropylmalate isomerase); leuC (Isopropylmalate isomerase)
Aminotransferase class IV, and 2-isopropylmalate synthase activity: ilvD (Dihydroxy-acid dehydratase); ALX04473.1 (Catalyzes the transamination of the branched-chain amino acids to thei); ALX04487.1 (Transferase); ALX05009.1 (Class IV aminotransferase); leuA (2-isopropylmalate synthase)
Threonine metabolic process: ALX03606.1 (Threonine synthase); ilvA (Threonine dehydratase); ALX04386.1 (Homoserine dehydrogenase); ALX04387.1 (Threonine synthase); thrB (Serine kinase); ALX05529.1 (Threonine dehydratase)
Lysine biosynthesis: ALX03472.1 (Aspartate kinase); asd (Aspartate-semialdehyde dehydrogenase); lysA (Diaminopimelate decarboxylase); dapB (Dihydrodipicolinate reductase); dapA (Dihydrodipicolinate synthase); dapF (Diaminopimelate epimerase)
Sulfur amino acid metabolic process, and Glycine catabolic process: glyA (Serine hydroxymethyltransferase); metXA (Homoserine acetyltransferase); ALX03244.1 (O-acetyl-L-homoserine sulfhydrolase); ALX03778.1 (Cysteine synthase); folD (Methenyltetrahydrofolate cyclohydrolase); purU (Formyltetrahydrofolate deformylase); ahcY (Adenosylhomocysteinase); ALX04449.1 (Methionine synthase); gcvH (Hypothetical protein); gcvP (Glycine dehydrogenase); ALX04827.1 (Methionine synthase); ALX05035.1 (Cystathionine beta-synthase); ALX05036.1 (Cystathionine gamma-synthase); ALX05121.1 (5,10-methylenetetrahydrofolate reductase); gcvT (Glycine cleavage system protein T); ALX05254.1 (Cystathionine gamma-synthase); ALX05952.1 (Cystathionine beta-lyase)
Glycine catabolic process, and One-carbon metabolism: glyA (Serine hydroxymethyltransferase); folD (Methenyltetrahydrofolate cyclohydrolase); purU (Formyltetrahydrofolate deformylase); gcvH (Hypothetical protein); gcvP (Glycine dehydrogenase); gcvT (Glycine cleavage system protein T)
Cys/Met metabolism, pyridoxal phosphate-dependent enzyme, and Hydrolase activity, acting on ether bonds: ahcY (Adenosylhomocysteinase); ALX05035.1 (Cystathionine beta-synthase); ALX05036.1 (Cystathionine gamma-synthase); ALX05254.1 (Cystathionine gamma-synthase); ALX05952.1 (Cystathionine beta-lyase)
Arginine biosynthesis, and Ornithine metabolic process: ALX03272.1 (Peptidase M20); argG (Argininosuccinate synthase); argC (N-acetyl-gamma-glutamyl-phosphate reductase); argJ (N-acetylglutamate synthase); argB (Acetylglutamate kinase); argD (Acetylornithine aminotransferase); ALX04729.1 (Ornithine carbamoyltransferase); argR (Arginine repressor); argH (Argininosuccinate lyase); ALX04732.1 (Hypothetical protein); ALX04733.1 (Amino acid adenylation protein); ALX04734.1 (Peptidase M1); ALX04735.1 (3-methyladenine DNA glycosylase); ALX06126.1 (Arginine deiminase)
Arginine biosynthesis: argG (Argininosuccinate synthase); argC (N-acetyl-gamma-glutamyl-phosphate reductase); argJ (N-acetylglutamate synthase); argB (Acetylglutamate kinase); argD (Acetylornithine aminotransferase); argR (Arginine repressor); argH (Argininosuccinate lyase)
Nucleoside monophosphate metabolic process, and Ribonucleoside-diphosphate reductase activity: dcd (Deoxycytidine triphosphate deaminase); guaB (Inosine-5-monophosphate dehydrogenase); ALX03639.1 (Inosine-5-monophosphate dehydrogenase); guaA (GMP synthase); purL (Phosphoribosylglycinamide synthetase); purF (Amidophosphoribosyltransferase); purM (Phosphoribosylaminoimidazole synthetase); pyrD (Diguanylate cyclase); purA (Adenylosuccinate synthetase); purD (Phosphoribosylamine--glycine ligase); ALX03868.1 (Adenylosuccinate lyase); purC (Phosphoribosylaminoimidazole-succinocarboxamide synthase); purS (Phosphoribosylformylglycinamidine synthase); purQ (Phosphoribosylformylglycinamidine synthase); purN (Phosphoribosylglycinamide formyltransferase); purH (Phosphoribosylaminoimidazolecarboxamide formyltransferase); purK (Phosphoribosylaminoimidazole carboxylase); purE (N5-carboxyaminoimidazole ribonucleotide mutase); ALX04112.1 (Hypothetical protein); xerC (Recombinase XerC); nrdR (Transcriptional repressor NrdR); ALX04628.1 (Vitamin B12-dependent ribonucleotide reductase); ALX04683.1 (Thymidine kinase); dut (Deoxyuridine 5'-triphosphate nucleotidohydrolase); gmk (Guanylate kinase); ALX04942.1 (Orotidine 5'-phosphate decarboxylase); carB (Carbamoyl phosphate synthase large subunit); carA (Carbamoyl phosphate synthase small subunit); pyrC (Dihydroorotase); pyrB (Aspartate carbamoyltransferase); pyrR (Hypothetical protein); apt (Adenine phosphoribosyltransferase); ndk (Nucleoside diphosphate kinase); pyrG (CTP synthetase); ALX05546.1 (Nitrate reductase); ALX05583.1 (MazG nucleotide pyrophosphohydrolase); ALX05590.1 (Anhydrase); ALX05591.1 (Permease); pyrE (Orotate phosphoribosyltransferase); ALX05742.1 (Inosine-5-monophosphate dehydrogenase); ALX05858.1 (Ribonucleotide-diphosphate reductase subunit alpha); ALX05859.1 (Ribonucleotide-diphosphate reductase subunit beta)
